# diabetic autonomic neuropathy

Organism: Mus musculus
Source: Rat Genome Database disease ontology annotations
Evidence codes: ISO sequence orthology

Genes annotated directly (1):
- Mir499 (microRNA 499): severity, ISO PMID:29108839

Identifier: DOID:11503
Synonyms: diabetic autonomic neuropathies
Parent terms: is a autonomic neuropathy; is a diabetic neuropathy
